L-cysteine biosynthesis in Tissierella pigra

Class: Amino-acid biosynthesis. Proteins placed by automatic annotation (unreviewed entries).

Sub-pathway: L-cysteine from L-serine
Step 1 of 2: serine O-acetyltransferase (EC 2.3.1.30). Genes: cysE (FYJ83_16575, A0A6N7Y3N2)
  L-serine + acetyl-CoA = O-acetyl-L-serine + CoA [RHEA:24560]
Step 2 of 2: cysteine synthase (EC 2.5.1.47). Genes: cysK (FYJ83_16580, A0A6N7XM05)
  O-acetyl-L-serine + hydrogen sulfide = L-cysteine + acetate [RHEA:14829]
